One subsystem of EMBL GEMs Silicibacter lacuscaerulensis ITI 1157, a genome-scale metabolic model of Silicibacter lacuscaerulensis ITI 1157: 21 reactions and 12 genes.
The model file names no subsystems; reactions are grouped by the subsystem or pathway that their identifiers have in BiGG, VMH, KEGG or MetaCyc, so a group may be only a fragment of its pathway.

1. Acetaldehyde reversible transport
   Acetaldehyde [extracellular space] ⇌ Acetaldehyde [cytosol]
   Genes: none (spontaneous)

2. L alanine reversible transport via proton symport
   L-Alanine [extracellular space] + H+ [extracellular space] ⇌ L-Alanine [cytosol] + H+ [cytosol]
   Genes: WP_005981141.1

3. Alanine-Sodium symporter
   L-Alanine [extracellular space] + Sodium [extracellular space] → L-Alanine [cytosol] + Sodium [cytosol]
   Genes: WP_005981141.1

4. L arganine reversible transport via proton symport
   L-Arginine [extracellular space] + H+ [extracellular space] → L-Arginine [cytosol] + H+ [cytosol]

5. CO2 transporter via diffusion
   CO2 [extracellular space] ⇌ CO2 [cytosol]
   Genes: none (spontaneous)

6. Deoxyribose transport via ABC system
   ATP [cytosol] + H2O [cytosol] + Deoxyribose [extracellular space] → ADP [cytosol] + H+ [cytosol] + Phosphate [cytosol] + Deoxyribose [cytosol]

7. Ethanolamine transport via diffusion  extracellular
   Ethanolamine [extracellular space] ⇌ Ethanolamine [cytosol]

8. Glycine reversible transport via proton symport
   Glycine [extracellular space] + H+ [extracellular space] ⇌ Glycine [cytosol] + H+ [cytosol]
   Genes: WP_005981141.1

9. H2O transport via diffusion
   H2O [extracellular space] ⇌ H2O [cytosol]
   Genes: WP_005982518.1 (can also be spontaneous)

10. H2St
   Hydrogen sulfide [extracellular space] ⇌ Hydrogen sulfide [cytosol]
   Genes: none (spontaneous)

11. Potassium reversible transport  via proton symport
   H+ [extracellular space] + Potassium [extracellular space] → H+ [cytosol] + Potassium [cytosol]
   Genes: WP_005978519.1 or WP_040633889.1

12. Lactose transport via proton symport
   H+ [extracellular space] + Lactose [extracellular space] ⇌ H+ [cytosol] + Lactose [cytosol]

13. Melibiose transport in via symport
   H+ [extracellular space] + Melibiose [extracellular space] → H+ [cytosol] + Melibiose [cytosol]

14. Sodium proton antiporter  HNA is 11
   Sodium [cytosol] + H+ [extracellular space] → H+ [cytosol] + Sodium [extracellular space]
   Genes: WP_005981934.1 or WP_005981936.1 or WP_005981938.1 or WP_005981939.1 or WP_005981940.1

15. Ammonia reversible transport
   Ammonium [extracellular space] ⇌ Ammonium [cytosol]
   Genes: none (spontaneous)

16. O2 transport  diffusion
   O2 [extracellular space] ⇌ O2 [cytosol]
   Genes: none (spontaneous)

17. Phosphate reversible transport via symport
   H+ [extracellular space] + Phosphate [extracellular space] ⇌ H+ [cytosol] + Phosphate [cytosol]
   Genes: WP_005982614.1

18. Pyridoxine transport via diffusion
   Pyridoxine [extracellular space] ⇌ Pyridoxine [cytosol]

19. SO4t4 2
   2 Sodium [extracellular space] + Sulfate [extracellular space] → 2 Sodium [cytosol] + Sulfate [cytosol]
   Genes: WP_005981774.1

20. Spermidine transport out via proton antiport
   Spermidine [cytosol] + H+ [extracellular space] → H+ [cytosol] + Spermidine [extracellular space]
   Genes: WP_005978105.1

21. Thiamine transport in via proton symport
   H+ [extracellular space] + Thiamin [extracellular space] → H+ [cytosol] + Thiamin [cytosol]

Subsystem: Transport, extracellular